Regulon: Mapoly0076s0039 targets
Species: Marchantia polymorpha
Database: PlantRegMap
Family: C2H2
Method: promoter scan with the factor's binding motif, no further support

Genes with the motif in their promoter (173):
Mapoly0001s0016 Mapoly0001s0112 Mapoly0001s0464 Mapoly0002s0001 Mapoly0002s0038 Mapoly0002s0166 Mapoly0002s0259 Mapoly0002s0317 Mapoly0003s0002 Mapoly0003s0036 Mapoly0004s0042 Mapoly0004s0081 Mapoly0004s0083 Mapoly0004s0224 Mapoly0004s0271 Mapoly0004s0304 Mapoly0005s0025 Mapoly0005s0031 Mapoly0005s0224 Mapoly0006s0258 Mapoly0006s0297 Mapoly0008s0023 Mapoly0008s0093 Mapoly0008s0154 Mapoly0010s0027
Mapoly0010s0084 Mapoly0010s0095 Mapoly0010s0112 Mapoly0010s0150 Mapoly0010s0208 Mapoly0011s0032 Mapoly0011s0074 Mapoly0011s0105 Mapoly0011s0157 Mapoly0012s0066 Mapoly0012s0150 Mapoly0013s0002 Mapoly0013s0021 Mapoly0013s0151 Mapoly0013s0172 Mapoly0014s0009 Mapoly0015s0033 Mapoly0015s0059 Mapoly0015s0115 Mapoly0015s0203 Mapoly0016s0032 Mapoly0016s0101 Mapoly0016s0125 Mapoly0019s0056 Mapoly0019s0058
Mapoly0021s0026 Mapoly0021s0090 Mapoly0021s0104 Mapoly0022s0128 Mapoly0022s0129 Mapoly0023s0039 Mapoly0024s0110 Mapoly0025s0072 Mapoly0026s0015 Mapoly0026s0039 Mapoly0026s0065 Mapoly0028s0012 Mapoly0028s0028 Mapoly0028s0089 Mapoly0029s0053 Mapoly0029s0079 Mapoly0029s0080 Mapoly0030s0022 Mapoly0030s0037 Mapoly0030s0138 Mapoly0030s0151 Mapoly0030s0153 Mapoly0031s0125 Mapoly0031s0162 Mapoly0032s0156
Mapoly0033s0164 Mapoly0035s0016 Mapoly0035s0099 Mapoly0036s0124 Mapoly0037s0017 Mapoly0037s0059 Mapoly0038s0064 Mapoly0041s0083 Mapoly0042s0104 Mapoly0043s0046 Mapoly0044s0022 Mapoly0044s0040 Mapoly0044s0126 Mapoly0045s0021 Mapoly0047s0102 Mapoly0048s0064 Mapoly0049s0050 Mapoly0050s0080 Mapoly0051s0075 Mapoly0051s0076 Mapoly0052s0122 Mapoly0054s0095 Mapoly0054s0105 Mapoly0055s0051 Mapoly0055s0126
Mapoly0056s0005 Mapoly0057s0102 Mapoly0058s0001 Mapoly0058s0032 Mapoly0058s0096 Mapoly0059s0011 Mapoly0059s0073 Mapoly0060s0017 Mapoly0060s0077 Mapoly0063s0023 Mapoly0064s0007 Mapoly0065s0046 Mapoly0066s0098 Mapoly0067s0015 Mapoly0067s0019 Mapoly0067s0037 Mapoly0070s0032 Mapoly0070s0034 Mapoly0073s0036 Mapoly0074s0017 Mapoly0078s0028 Mapoly0078s0051 Mapoly0080s0079 Mapoly0082s0033 Mapoly0086s0004
Mapoly0089s0022 Mapoly0089s0031 Mapoly0094s0007 Mapoly0095s0002 Mapoly0095s0039 Mapoly0096s0042 Mapoly0100s0008 Mapoly0101s0055 Mapoly0105s0003 Mapoly0106s0032 Mapoly0106s0056 Mapoly0107s0023 Mapoly0108s0003 Mapoly0111s0057 Mapoly0116s0054 Mapoly0117s0010 Mapoly0121s0034 Mapoly0128s0033 Mapoly0128s0034 Mapoly0128s0035 Mapoly0132s0026 Mapoly0132s0044 Mapoly0138s0009 Mapoly0138s0033 Mapoly0151s0036
Mapoly0151s0038 Mapoly0152s0033 Mapoly0153s0009 Mapoly0158s0002 Mapoly0159s0017 Mapoly0164s0009 Mapoly0168s0006 Mapoly0172s0022 Mapoly0178s0008 Mapoly0179s0011 Mapoly0185s0031 Mapoly0187s0014 Mapoly0192s0002 Mapoly0193s0011 Mapoly0204s0012 Mapoly0206s0003 Mapoly0248s0003 Mapoly0340s0002 Mapoly0502s0002 Mapoly0631s0002 Mapoly1204s0001 MapolyY_A0058 MapolyY_B0049
